CTP biosynthesis via salvage pathway in Trachymyrmex septentrionalis

Class: Pyrimidine metabolism. Proteins placed by automatic annotation (unreviewed entries).

Sub-pathway: CTP from cytidine
Step 1 of 3: uridine/cytidine kinase (EC 2.7.1.48). Genes: ALC56_14366 (A0A195ETA6)
  uridine + ATP = UMP + ADP + H(+) [RHEA:16825]
  cytidine + ATP = CMP + ADP + H(+) [RHEA:24674]
Step 1 of 3: uridine/cytidine kinase (EC 2.7.1.48). Genes: ALC56_05398 (A0A195FJ68)
  cytidine + ATP = CMP + ADP + H(+) [RHEA:24674]
  uridine + ATP = UMP + ADP + H(+) [RHEA:16825]
